One subsystem of EMBL GEMs Arsenicicoccus bolidensis DSM 15745, a genome-scale metabolic model of Arsenicicoccus bolidensis DSM 15745: 9 reactions and 18 genes.
The model file names no subsystems; reactions are grouped by the subsystem or pathway that their identifiers have in BiGG, VMH, KEGG or MetaCyc, so a group may be only a fragment of its pathway.

reaction | equation | compartment | EC | gene rule | PMID
Oxoglutarate dehydrogenase (dihydrolipoamide S-succinyltransferase) | Coenzyme A + S Succinyldihydrolipoamide => Succinyl-CoA + Dihydrolipoamide | cytosol | 2.3.1.61 | WP_029209931.1 | -
Succinyl-CoA synthetase (ADP-forming) | ATP + Coenzyme A + Succinate <=> ADP + Phosphate + Succinyl-CoA | cytosol | 6.2.1.5 | WP_019285584.1 and WP_029212044.1 | -
Fumarase | Fumarate + H2O <=> L-Malate | cytosol | 4.2.1.2 | WP_029210570.1 or WP_029211857.1 | -
Malate dehydrogenase | L-Malate + Nicotinamide adenine dinucleotide <=> H+ + Nicotinamide adenine dinucleotide - reduced + Oxaloacetate | cytosol | 1.1.1.37 | WP_029212053.1 | -
Citrate synthase | Acetyl-CoA + H2O + Oxaloacetate => Citrate + Coenzyme A + H+ | cytosol | 2.3.3.3 | WP_029210354.1 or WP_029211745.1 or WP_029211896.1 or WP_034252969.1 | -
Aconitase | Citrate <=> Isocitrate | cytosol | 4.2.1.3 | WP_034250891.1 | -
Isocitrate dehydrogenase (NADP) | Isocitrate + Nicotinamide adenine dinucleotide phosphate <=> 2-Oxoglutarate + CO2 + Nicotinamide adenine dinucleotide phosphate - reduced | cytosol | 1.1.1.42 | WP_029212055.1 | -
2 oxoglutarate decarboxylase | 2-Oxoglutarate + H+ => CO2 + Succinic semialdehyde | cytosol | 4.1.1.71 | WP_034252784.1 | -
Citrate lyase | Citrate => Acetate + Oxaloacetate | cytosol | 4.1.3.6 | (WP_029209918.1 and WP_029209920.1 and WP_029211533.1) or (WP_029209918.1 and WP_029209920.1 and WP_029211534.1) or (WP_029209917.1 and WP_029209918.1 and WP_029209920.1 and WP_029211533.1) | -

Genes: WP_034250891.1, WP_029209931.1, WP_029209918.1, WP_029209920.1, WP_029211533.1, WP_029211534.1, WP_029209917.1, WP_029210354.1, WP_029211745.1, WP_029211896.1, WP_034252969.1, WP_029210570.1, WP_029211857.1, WP_029212055.1, WP_029212053.1, WP_034252784.1, WP_019285584.1, WP_029212044.1

Subsystem: Citric Acid Cycle